Organism: Fregetta grallaria. Proteins placed by automatic annotation (unreviewed entries).

Member: carnitine O-palmitoyltransferase (EC 2.3.1.21). Genes: Cpt1a (FREGRA_R10896, A0A7L3YPI0)
  (R)-carnitine + hexadecanoyl-CoA = O-hexadecanoyl-(R)-carnitine + CoA [RHEA:12661]
Member: carnitine O-palmitoyltransferase (EC 2.3.1.21); carnitine O-octanoyltransferase (EC 2.3.1.137). Genes: Cpt2 (FREGRA_R10811, A0A7L3YXT0)
  (R)-carnitine + hexadecanoyl-CoA = O-hexadecanoyl-(R)-carnitine + CoA [RHEA:12661]
  octanoyl-CoA + (R)-carnitine = O-octanoyl-(R)-carnitine + CoA [RHEA:17177]
  4,8-dimethylnonanoyl-CoA + (R)-carnitine = O-4,8-dimethylnonanoyl-(R)-carnitine + CoA [RHEA:44860]
  dodecanoyl-CoA + (R)-carnitine = O-dodecanoyl-R-carnitine + CoA [RHEA:40279]
  (5Z)-tetradecenoyl-CoA + (R)-carnitine = O-(5Z)-tetradecenoyl-(R)-carnitine + CoA [RHEA:44852]
  eicosanoyl-CoA + (R)-carnitine = O-eicosanoyl-(R)-carnitine + CoA [RHEA:44844]
  (9Z)-tetradecenoyl-CoA + (R)-carnitine = O-(9Z)-tetradecenoyl-(R)-carnitine + CoA [RHEA:44848]
  tetradecanoyl-CoA + (R)-carnitine = O-tetradecanoyl-(R)-carnitine + CoA [RHEA:44832]
  (R)-carnitine + (9Z)-octadecenoyl-CoA = O-(9Z)-octadecenoyl-(R)-carnitine + CoA [RHEA:44856]
  decanoyl-CoA + (R)-carnitine = O-decanoyl-(R)-carnitine + CoA [RHEA:44828]
  (R)-carnitine + octadecanoyl-CoA = O-octadecanoyl-(R)-carnitine + CoA [RHEA:44840]
Member: enoyl-CoA hydratase (EC 4.2.1.17); long-chain-3-hydroxyacyl-CoA dehydrogenase (EC 1.1.1.211). Genes: Hadha (FREGRA_R11553, A0A7L3ZDU1)
  a (3S)-3-hydroxyacyl-CoA = a (2E)-enoyl-CoA + H2O [RHEA:16105]
  a 4-saturated-(3S)-3-hydroxyacyl-CoA = a (3E)-enoyl-CoA + H2O [RHEA:20724]
  (3S)-hydroxyhexadecanoyl-CoA + NAD(+) = 3-oxohexadecanoyl-CoA + NADH + H(+) [RHEA:31159]
  (3S)-hydroxydecanoyl-CoA + NAD(+) = 3-oxodecanoyl-CoA + NADH + H(+) [RHEA:31187]
  (3S)-hydroxyoctanoyl-CoA + NAD(+) = 3-oxooctanoyl-CoA + NADH + H(+) [RHEA:31195]
  (3S)-hydroxyhexadecanoyl-CoA = (2E)-hexadecenoyl-CoA + H2O [RHEA:31163]
  (3S)-3-hydroxydodecanoyl-CoA = (2E)-dodecenoyl-CoA + H2O [RHEA:31075]
  (3S)-hydroxyoctanoyl-CoA = (2E)-octenoyl-CoA + H2O [RHEA:31199]
  (3S)-hydroxytetradecanoyl-CoA + NAD(+) = 3-oxotetradecanoyl-CoA + NADH + H(+) [RHEA:31167]
  (3S)-3-hydroxydodecanoyl-CoA + NAD(+) = 3-oxododecanoyl-CoA + NADH + H(+) [RHEA:31179]
  1'-[1,2-di-(9Z,12Z-octadecadienoyl)-sn-glycero-3-phospho]-3'-[1-(9Z,12Z-octadecadienoyl)-sn-glycero-3-phospho]-glycerol + (9Z)-octadecenoyl-CoA = 1'-[1,2-di-(9Z,12Z-octadecadienoyl)-sn-glycero-3-phospho]-3'-[1-(9Z,12Z-octadecadienoyl)-2-(9Z-octadecenoyl)-sn-glycero-3-phospho]-glycerol + CoA [RHEA:43676]
  1'-[1,2-di-(9Z,12Z-octadecadienoyl)-sn-glycero-3-phospho]-3'-[1-(9Z,12Z-octadecadienoyl)-sn-glycero-3-phospho]-glycerol + (9Z,12Z)-octadecadienoyl-CoA = 1',3'-bis-[1,2-di-(9Z,12Z-octadecadienoyl)-sn-glycero-3-phospho]-glycerol + CoA [RHEA:43672]
  1'-[1,2-di-(9Z,12Z-octadecadienoyl)-sn-glycero-3-phospho]-3'-[1-(9Z,12Z-octadecadienoyl)-sn-glycero-3-phospho]-glycerol + hexadecanoyl-CoA = 1'-[1,2-di-(9Z,12Z-octadecadienoyl)-sn-glycero-3-phospho]-3'-[1-(9Z,12Z-octadecadienoyl)-2-hexadecanoyl-sn-glycero-3-phospho]-glycerol + CoA [RHEA:43680]
  a long-chain (3S)-3-hydroxy fatty acyl-CoA + NAD(+) = a long-chain 3-oxo-fatty acyl-CoA + NADH + H(+) [RHEA:52656]

Pathway: fatty acid beta-oxidation (lipid metabolism) in Fregetta grallaria.
